A KEGG organism pathway
Organism: Girardinichthys multiradiatus (darkedged splitfin) (Eukaryotes > Animals > Fishes > other Teleostei)
The steps and any description are KEGG's general ones. This genome's genes are matched to them by orthology.

## Interactions and regulation (reference wiring, genes placed by orthology)
Key: -> activation, -| inhibition, => induced expression, =| repressed expression, --- binding, -+- dissociation, ..> indirect effect, -/- lost interaction, ... state change.
znf143b --- hcfc1a/hcfc1b
znf143b is linked to thap11 (relation type not given)
hcfc1a/hcfc1b => mmachc
mmab -> Cob(II)alamin (binding/association)
Cobamide coenzyme -> mmut
Cobamide coenzyme --- mmaa
mmaa --- mmut
tcn2 --- Cyanocobalamin/Methylcobalamin/Cobamide coenzyme
tcn2 -+- Cyanocobalamin/Methylcobalamin/Cobamide coenzyme
Hydroxocobalamin/Cyanocobalamin/Methylcobalamin -> mmachc (binding/association)
Cob(II)alamin --- mmadhca/124871529 [MMADHC]
Cob(II)alamin -> mmadhca/124871529 [MMADHC] (binding/association)
mmadhca/124871529 [MMADHC] ... Cob(II)alamin
[Methionine synthase]-cob(II)alamin -> mtrr (binding/association)

## Genes
mtr (124875259): methionine synthase [K00548; EC 2.1.1.13]
mtrr (124857865): methionine synthase reductase [K00597; EC 1.16.1.8]
mmab (124878591): corrinoid adenosyltransferase isoform X1 [K00798; EC 2.5.1.17]
mmut (124882534): methylmalonyl-CoA mutase, mitochondrial [K01847; EC 5.4.99.2]
abcd4 (124882537): ATP-binding cassette sub-family D member 4 isoform X1 [K05678; EC 7.6.2.8]
mmaa (124867882): GTPase [K07588; EC 3.6.5.-]
prdx2 (124868391): peroxiredoxin-2 [K13279; EC 1.11.1.24]
prdx1 (124869430): peroxiredoxin-1 [K13279; EC 1.11.1.24]
lmbrd1 (124858693): lysosomal cobalamin transport escort protein LMBD1 [K14617]
mmachc (124874019): cyanocobalamin reductase / alkylcobalamin dealkylase isoform X1 [K14618; EC 1.16.1.6, 2.5.1.151]
tcn2 (124877378): transcobalamin-2 [K14619]
hcfc1a (124856696): host cell factor 1 [K14966]
hcfc1b (124874288): host cell factor 1 [K14966]
znf143b (124861464): zinc finger protein 143/76 [K20828]
thap11 (124867008): THAP domain-containing protein 11 [K23211]
mmadhca (124861888): cobalamin trafficking protein CblD [K26006]
124871529: cobalamin trafficking protein CblD [K26006]

This pathway is Cobalamin transport and metabolism - Girardinichthys multiradiatus (darkedged splitfin).
KEGG pathway gmu04980
Class: Organismal Systems > Digestive system
